Biotin biosynthesis in Caulobacter vibrioides CB15

Class: Cofactor biosynthesis. Proteins placed by automatic annotation (unreviewed entries).

Sub-pathway: 7,8-diaminononanoate from 8-amino-7-oxononanoate (SAM route)
Step 1 of 1: adenosylmethionine--8-amino-7-oxononanoate transaminase (EC 2.6.1.62). Genes: bioA (CC_1577, Q9A7Z0)
  (8S)-8-amino-7-oxononanoate + S-adenosyl-L-methionine = S-adenosyl-4-methylsulfanyl-2-oxobutanoate + (7R,8S)-7,8-diammoniononanoate [RHEA:16861]
